Organism: Elachura formosa. Proteins placed by automatic annotation (unreviewed entries).

Other members. Genes: Cox6a1 (ELAFOR_R02974, A0A851U2M7), Cox7b (ELAFOR_R09268, A0A851UA29), Cox4i1 (ELAFOR_R14018, A0A851UIM8), Cox5a (ELAFOR_R07982, A0A851UMV3), Cox7c (ELAFOR_R05634, A0A851UU65)

Pathway: oxidative phosphorylation (energy metabolism) in Elachura formosa.
